A pathway in Bos taurus.

Interactions (the order is not curated; it follows the arrows of the diagram):
1. cholesterol esters [intestinal lumen] is converted to cholesterol [intestinal lumen] + fatty acids [intestinal lumen] (catalysed by Esterase [intestinal lumen]; PMID 4053916)
2. cholesterol [intestinal lumen] leads to cholesterol [enterocyte] (catalysed by NPC1L1; dashed line)
3. cholesterol [enterocyte] leads to cholesterol [intestinal lumen] (catalysed by ABCG8:ABCG5 complex; dashed line)
4. cholesterol [enterocyte] is converted to cholesterol esters [endoplasmic reticulum] (catalysed by ACAT2 [enterocyte])
5. cholesterol [enterocyte] leads to cholesterol [enterocyte] (dashed line)
6. cholesterol esters [endoplasmic reticulum] leads to Pre-Chylomicron [endoplasmic reticulum] (catalysed by APOA4:APOB complex)
7. Pre-Chylomicron [endoplasmic reticulum] leads to Pre-Chylomicron [golgi apparatus] (catalysed by SAR1B [enterocyte]; dashed line; PMID 31582260)
8. Pre-Chylomicron [golgi apparatus] leads to Chylomicron (catalysed by APOA1 [golgi apparatus])
9. cholesterol [enterocyte] leads to Nascent HDL (catalysed by APOA1, ABCA1 [enterocyte]; bound by phospholipids)
10. phospholipids [intestinal lumen] is converted to lysophospholipids [intestinal lumen] + fatty acids [intestinal lumen] (catalysed by Phospholipase [intestinal lumen]; PMID 8751718)
11. lysophospholipids [intestinal lumen] leads to lysophospholipids [enterocyte] (catalysed by CD36 (LOC518526); dashed line)
12. lysophospholipids [enterocyte] is converted to phospholipids [endoplasmic reticulum]
13. phospholipids [endoplasmic reticulum] is converted to Pre-Chylomicron [endoplasmic reticulum] (catalysed by APOA4:APOB complex)
14. triacylglycerols [intestinal lumen] leads to diacylglycerols [intestinal lumen] + fatty acids [intestinal lumen] (catalysed by Triacylglycerol lipase [intestinal lumen])
15. diacylglycerols [intestinal lumen] is converted to monoacylglycerols [intestinal lumen] + fatty acids [intestinal lumen] (catalysed by DGL [intestinal lumen])
16. monoacylglycerols [intestinal lumen] leads to monoacylglycerols [enterocyte] (dashed line)
17. monoacylglycerols [enterocyte] is converted to triacylglycerols [endoplasmic reticulum] (catalysed by MGAT1 [enterocyte])
18. triacylglycerols [endoplasmic reticulum] <-> Lipid droplet [enterocyte] (catalysed by DGAT1 [enterocyte])
19. triacylglycerols [endoplasmic reticulum] leads to Pre-Chylomicron [endoplasmic reticulum] (catalysed by MTTP [endoplasmic reticulum])
20. fatty acids [intestinal lumen] leads to fatty acids [enterocyte] (catalysed by CD36 (LOC518526); dashed line)
21. fatty acids [intestinal lumen] leads to fatty acids [enterocyte] (catalysed by FABP2; dashed line)
22. fatty acids [intestinal lumen] leads to fatty acids [enterocyte] (catalysed by SLC27A4; dashed line)
23. fatty acids [enterocyte] is converted to phospholipids [endoplasmic reticulum]
24. fatty acids [enterocyte] is converted to cholesterol esters [endoplasmic reticulum] (catalysed by ACAT2 [enterocyte])
25. fatty acids [enterocyte] is converted to triacylglycerols [endoplasmic reticulum]
26. [Fatty Acid Beta Oxidation] [mitochondrion] leads to Acetyl-CoA [mitochondrion]
27. Acetyl-CoA [mitochondrion] leads to HMG-CoA [endoplasmic reticulum] (catalysed by HMGCS1 [endoplasmic reticulum])
28. HMG-CoA [endoplasmic reticulum] leads to Mevalonic acid [endoplasmic reticulum] (catalysed by HMGCR [endoplasmic reticulum])
29. Mevalonic acid [endoplasmic reticulum] leads to Mevalonic acid-5P [endoplasmic reticulum] (catalysed by MVK [endoplasmic reticulum])
30. Mevalonic acid-5P [endoplasmic reticulum] leads to Mevalonic acid 5-pyrophosphate [endoplasmic reticulum] (catalysed by PMVK [endoplasmic reticulum])
31. Mevalonic acid 5-pyrophosphate [endoplasmic reticulum] leads to isopentenyl pyrophosphate [endoplasmic reticulum] (catalysed by MVD [endoplasmic reticulum])
32. isopentenyl pyrophosphate [endoplasmic reticulum] leads to Dimethylallyl pyrophosphate [endoplasmic reticulum] (catalysed by IDI1 [endoplasmic reticulum])
33. Dimethylallyl pyrophosphate [endoplasmic reticulum] + isopentenyl pyrophosphate [endoplasmic reticulum] leads to Geranyl-PP [endoplasmic reticulum] (catalysed by FDPS [endoplasmic reticulum])
34. Dimethylallyl pyrophosphate [endoplasmic reticulum] leads to isopentenyl pyrophosphate [endoplasmic reticulum]
35. Geranyl-PP [endoplasmic reticulum] + isopentenyl pyrophosphate [endoplasmic reticulum] leads to farnesyl pyrophosphate [endoplasmic reticulum] (catalysed by FDPS [endoplasmic reticulum])
36. farnesyl pyrophosphate [endoplasmic reticulum] leads to Squalene [endoplasmic reticulum] (catalysed by FDFT1 [endoplasmic reticulum])
37. Squalene [endoplasmic reticulum] leads to (S)-2,3-Epoxysqualene [endoplasmic reticulum] (catalysed by SQLE [endoplasmic reticulum])
38. (S)-2,3-Epoxysqualene [endoplasmic reticulum] leads to lanosterol [endoplasmic reticulum] (catalysed by LSS [endoplasmic reticulum])
39. lanosterol [endoplasmic reticulum] leads to ff-MAS [endoplasmic reticulum] (catalysed by CYP51A1 [endoplasmic reticulum])
40. lanosterol [endoplasmic reticulum] is converted to 24,25-dihydrolanosterol [endoplasmic reticulum] (catalysed by DHCR24 [endoplasmic reticulum])
41. ff-MAS [endoplasmic reticulum] leads to t-MAS [endoplasmic reticulum] (catalysed by LBR:TM7SF2 complex)
42. ff-MAS [endoplasmic reticulum] leads to Dihydro-ff-MAS [endoplasmic reticulum] (catalysed by DHCR24 [endoplasmic reticulum])
43. t-MAS [endoplasmic reticulum] leads to zymosterol [endoplasmic reticulum] (catalysed by HSD17B7:NSDHL:MSMO1 complex)
44. t-MAS [endoplasmic reticulum] leads to Dihydro-t-MAS [endoplasmic reticulum] (catalysed by DHCR24 [endoplasmic reticulum])
45. zymosterol [endoplasmic reticulum] leads to Dehydrolathosterol [endoplasmic reticulum] (catalysed by EBP [endoplasmic reticulum])
46. zymosterol [endoplasmic reticulum] leads to Zymostenol [endoplasmic reticulum] (catalysed by DHCR24 [endoplasmic reticulum])
47. Dehydrolathosterol [endoplasmic reticulum] leads to Dehydrodesmosterol [endoplasmic reticulum] (catalysed by SC5D [endoplasmic reticulum])
48. Dehydrolathosterol [endoplasmic reticulum] leads to Lathosterol [endoplasmic reticulum] (catalysed by DHCR24 [endoplasmic reticulum])
49. Dehydrodesmosterol [endoplasmic reticulum] leads to desmosterol [endoplasmic reticulum] (catalysed by DHCR7 [endoplasmic reticulum])
50. Dehydrodesmosterol [endoplasmic reticulum] leads to 7-Dehydrocholesterol [endoplasmic reticulum] (catalysed by DHCR24 [endoplasmic reticulum])
51. desmosterol [endoplasmic reticulum] leads to Cholesterol [endoplasmic reticulum] (catalysed by DHCR24 [endoplasmic reticulum])
52. Cholesterol [endoplasmic reticulum] leads to cholesterol [enterocyte] (dashed line)
53. cholesterol [enterocyte] is converted to cholesterol [enterocyte] (dashed line)
54. 7-Dehydrocholesterol [endoplasmic reticulum] leads to Cholesterol [endoplasmic reticulum] (catalysed by DHCR7 [endoplasmic reticulum])
55. Lathosterol [endoplasmic reticulum] leads to 7-Dehydrocholesterol [endoplasmic reticulum] (catalysed by SC5D [endoplasmic reticulum])
56. Zymostenol [endoplasmic reticulum] leads to Lathosterol [endoplasmic reticulum] (catalysed by EBP [endoplasmic reticulum])
57. Dihydro-t-MAS [endoplasmic reticulum] leads to Zymostenol [endoplasmic reticulum] (catalysed by HSD17B7:NSDHL:MSMO1 complex)
58. Dihydro-ff-MAS [endoplasmic reticulum] leads to Dihydro-t-MAS [endoplasmic reticulum] (catalysed by LBR:TM7SF2 complex)
59. 24,25-dihydrolanosterol [endoplasmic reticulum] is converted to Dihydro-ff-MAS [endoplasmic reticulum] (catalysed by CYP51A1 [endoplasmic reticulum])
60. APOA1 stimulates ABCA1 [enterocyte]
61. cholesterol leads to cholesterol [enterocyte] (catalysed by LDLR)

Genes and proteins (36): SLC27A4, MTTP, APOA1, DGAT1, APOA4, MGAT1, APOB, ABCA1, ABCG8, ABCG5, NPC1L1, LOC518526, ACAT2, SAR1B, HMGCS1, HMGCR, MVD, PMVK, MVK, IDI1, FDPS, SQLE, FDFT1, LSS, DHCR24, EBP, DHCR7, SC5D, CYP51A1, HSD17B7, NSDHL, MSMO1, LBR, TM7SF2, LDLR, FABP2

Metabolites: Esterase (HMDB0302632), Phospholipase (HMDB0302979), phospholipids (CHEBI:16247), cholesterol (CHEBI:16113), cholesterol esters (CHEBI:17002), triacylglycerols (CHEBI:17855), fatty acids (CHEBI:35366), diacylglycerols (CHEBI:18035), monoacylglycerols (CHEBI:17408), DGL (CHEBI:15966), lysophospholipids (CHEBI:16961), Acetyl-CoA (CAS 72-89-9), HMG-CoA (HMDB0001375), Mevalonic acid (CAS 150-97-0), Mevalonic acid 5-pyrophosphate (CAS 1492-08-6), Mevalonic acid-5P (CAS 73566-35-5), isopentenyl pyrophosphate (CAS 358-71-4), Dimethylallyl pyrophosphate (CAS 358-72-5), Geranyl-PP (CAS 6699-20-3), lanosterol (CHEBI:16521), (S)-2,3-Epoxysqualene (CHEBI:15441), farnesyl pyrophosphate (CAS 13058-04-3), Squalene (CAS 111-02-4), zymosterol (CHEBI:18252), desmosterol (CHEBI:17737), Zymostenol (CHEBI:16608), 24,25-dihydrolanosterol (CHEBI:28113), Lathosterol (CAS 80-99-9), 7-Dehydrocholesterol (CAS 434-16-2), Cholesterol (CAS 57-88-5)

This is the pathway: Enterocyte cholesterol metabolism
Bos taurus pathway, WikiPathways WP5333
This pathway was inferred from Homo sapiens pathway WP5333.gpml (WP5333_r139904) with a 94.0% conversion rate.
Classified as: cholesterol transport pathway; enterocyte; cholesterol metabolic pathway; cholesterol biosynthetic pathway

This pathway includes the following processes regarding cholesterol metabolism: I) Absorption of cholesterol in the enterocyte, II) Forming of chylomicrons and other lipid droplets, III) Distinction between Bloch and Kandutsch-Russell cholesterol biosynthesis, IV) Absorption of cholesterol in the hepatocyte and V) Transintestinal cholesterol excretion (TICE).

Linked pathways: Fatty Acid Beta Oxidation
Diagram labels: Intestinal lumen; Endoplasmic reticulum; Enterocyte; Mitochondrion; Golgi apparatus; Fat digestion and absorption; Exocytosis; transintestinal cholesterol excretion (TICE)
Notes on components:
- NSDHL: NAD(P) dependent steroid dehydrogenase-like
Literature for components:
- LDLR: PMID 31049152
References:
- Huang B et al. (2020) Cholesterol metabolism in cancer: mechanisms and therapeutic opportunities. Nat Metab. PMID 32694690
- Porter FD (2002) Malformation syndromes due to inborn errors of cholesterol synthesis. J Clin Invest. PMID 12235098
- Hegele RA et al. (2020) Rare dyslipidaemias, from phenotype to genotype to management: a European Atherosclerosis Society task force consensus statement. Lancet Diabetes Endocrinol. PMID 31582260
- Mitsche MA et al. (2015) Flux analysis of cholesterol biosynthesis in vivo reveals multiple tissue and cell-type specific pathways. Elife. PMID 26114596
- Ponz de Leon M et al. (1985) Cholesterol esterase activity of human intestinal mucosa. Dig Dis Sci. PMID 4053916
- Grefhorst A et al. (2019) The TICE Pathway: Mechanisms and Lipid-Lowering Therapies. Methodist Debakey Cardiovasc J. PMID 31049152
- Roberts MF (1996) Phospholipases: structural and functional motifs for working at an interface. FASEB J. PMID 8751718
- Tall AR et al. (2022) Addressing dyslipidemic risk beyond LDL-cholesterol. J Clin Invest. PMID 34981790
- Ko CW et al. (2020) Regulation of intestinal lipid metabolism: current concepts and relevance to disease. Nat Rev Gastroenterol Hepatol. PMID 32015520
- Gonias SL (2018) Mechanisms by Which LRP1 (Low-Density Lipoprotein Receptor-Related Protein-1) Maintains Arterial Integrity. Arterioscler Thromb Vasc Biol. PMID 30354248